Gut microbiome atlas model msp_0462: Reactions with no subsystem (part 1 of 2)
Organism: unclassified Ruminococcaceae (metagenomic species pangenome msp_0462)
393 reactions.

1. Triphosphate phosphohydrolase, EC 3.6.1.25, 3.6.1.1
   Phosphate + PPi => H2O + Triphosphate  (cytosol)

2. ATP:polyphosphate phosphotransferase, EC 2.7.4.1
   ADP + H+ + Triphosphate => ATP + PPi  (cytosol)

3. adenylate kinase (Inorganic triphosphate), EC 2.7.4.3
   AMP + H+ + Triphosphate <=> ADP + PPi  (cytosol)

4. Adenosine 3',5'-bisphosphate 3'(2')-phosphohydrolase, EC 3.1.3.7
   H2O + Adenosine 3-5-bisphosphate => Phosphate + AMP + H+  (cytosol)

5. S-Adenosyl-L-homocysteine aminohydrolase, EC 3.5.4.28
   NH3 + S-Inosyl-L-homocysteine => H2O + S-Adenosyl-homocysteine + H+  (cytosol)

6. S-Adenosyl-L-methionine:uroporphyrin-III C-methyltransferase, EC 2.1.1.107
   2 S-Adenosyl-L-methionine + 2 H+ + Uroporphyrin III <=> 2 S-Adenosyl-homocysteine + Sirohydrochlorin  (cytosol)

7. S-adenosyl-L-methionine:arsenite As-methyltransferase, EC 2.1.1.137
   S-Adenosyl-L-methionine + Arsenite <=> S-Adenosyl-homocysteine + 2 H+ + Methylarsonate  (cytosol)

8. S-adenosyl-L-methionine:cobalt-factor-II C20-methyltransferase, EC 2.1.1.151
   S-Adenosyl-L-methionine + Cobalt-precorrin 2 <=> S-Adenosyl-homocysteine + H+ + Cobalt-precorrin 3  (cytosol)

9. uroporphyrinogen methyltransferase, EC 2.1.1.107
   2 S-Adenosyl-L-methionine + UroporphyrinogenIII <=> 2 S-Adenosyl-homocysteine + 4 H+ + Sirohydrochlorin  (cytosol)

10. sirohydrochlorin ferrochelatase
   Fe2+ + Sirohydrochlorin <=> 2 H+ + Siroheme  (cytosol)

11. Biomass_Bacteria
   54.613 H2O + 59.98 ATP + 0.001787 NAD + 4.5e-05 NADH + 0.000335 NADPH + 0.000112 NADP + 0.000168 CoA + 0.01128 NH3 + 0.000223 FAD + 0.000223 Pyridoxal phosphate + 0.000223 S-Adenosyl-L-methionine + 0.000279 Acetyl-CoA + 0.2557 L-Glutamate + 0.000223 Heme + 0.003008 Mn2+ + 0.5953 Glycine + 0.003008 Zn2+ + 0.4991 L-Alanine + 0.2091 GTP + 0.3334 L-Lysine + 0.2342 L-Aspartate + 0.000223 GSH + 0.00376 Sulfate + 0.2874 L-Arginine + 0.1298 CTP + 0.2557 L-Glutamine + 0.2097 L-Serine + 0.000223 TPP + 0.003008 Cu2+ + 0.1493 L-Methionine + 0.1401 UTP + 0.004512 Ca2+ + 0.05523 L-Tryptophan + 0.18 L-Phenylalanine + 0.134 L-Tyrosine + 3.1e-05 Malonyl-CoA + 9.8e-05 Succinyl-CoA + 0.08899 L-Cysteine + 0.000223 Tetrahydrofolate + 0.004512 Cl- + 0.4378 L-Leucine + 0.02481 dATP + 0.03327 Putrescine + 0.0921 L-Histidine + 0.000223 5-10-Methylenetetrahydrofolate + 0.2148 L-Proline + 0.2342 L-Asparagine + 0.003008 Co2+ + 0.4119 L-Valine + 0.2465 L-Threonine + 0.000223 10-Formyltetrahydrofolate + 0.000223 Chorismate + 0.000223 Riboflavin + 0.02561 dGTP + 0.007519 Mg + 0.006744 Spermidine + 0.2823 L-Isoleucine + 0.000223 5-Methyltetrahydrofolate + 0.02561 dCTP + 0.02481 TTP + 0.000223 Siroheme + 5.5e-05 Bactoprenyl diphosphate + 0.006767 Fe2+ + 0.006767 fe3 + 0.001345 two linked disacharide tripeptide murein units (uncrosslinked, middle of chain) + 0.000605 two disacharide linked murein units, tripeptide crosslinked tetrapeptide (A2pm->D-ala) (middle of chain) + 0.005381 two linked disacharide tetrapeptide murein units (uncrosslinked, middle of chain) + 0.005448 two disacharide linked murein units, tetrapeptide corsslinked tetrapeptide (A2pm->D-ala) (middle of chain) + 0.000673 three disacharide linked murein units (tetrapeptide crosslinked tetrapeptide (A2pm->D-ala) & tetrapeptide corsslinked tetrapeptide (A2pm->D-ala)) (middle of chain) => 59.81 ADP + 58.8062 Phosphate + 0.7498 PPi + 59.81 H+ + Biomass  (cytosol)

12. 2,3-Diaminopropionate ammonia-lyase, EC 4.3.1.15
   H2O + H+ + 2,3-Diaminopropionate => 2 NH3 + Pyruvate  (cytosol)

13. Cystathionine L-homocysteine-lyase (deaminating), EC 4.4.1.8
   H2O + Cystathionine <=> NH3 + Pyruvate + Homocysteine  (cytosol)

14. rxn05938, EC 1.2.7.1
   CoA + Pyruvate + Oxidizedferredoxin => CO2 + Acetyl-CoA + H+ + Reducedferredoxin  (cytosol)

15. Acetyl-CoA:citrate CoA-transferase, EC 2.8.3.10
   Acetyl-CoA + Citrate <=> Acetate + (3S)-Citryl-CoA  (cytosol)

16. O-Acetylhomoserine succinate-lyase (adding cysteine), EC 2.5.1.48
   Selenocysteine + O-Acetylhomoserine <=> Acetate + H+ + Selenocystathionine  (cytosol)

17. Acetate:citrate-(pro-3S)-lyase(thiol-form) ligase (AMP-forming), EC 6.2.1.22
   ATP + Acetate + H+ + Citrate (pro-3S)-lyase (thiol form) <=> PPi + AMP + Citrate (pro-3S)-lyase (acetyl form)  (cytosol)

18. Selenocystathionine Lysteine-lyase (deaminating), EC 4.4.1.1
   H2O + Selenocystathionine <=> NH3 + 2-Oxobutyrate + Selenocysteine  (cytosol)

19. 2-oxobutanoate:ferredoxin 2-oxidoreductase (CoA-propionylating), EC 1.2.7.1, 1.2.7.2
   CoA + 2-Oxobutyrate + Oxidizedferredoxin <=> CO2 + H+ + Propionyl-CoA + Reducedferredoxin  (cytosol)

20. Ferredoxin:NADP+ oxidoreductase, EC 1.18.1.2
   NADP + H+ + Reducedferredoxin <=> NADPH + Oxidizedferredoxin  (cytosol)

21. Reduced ferredoxin:H+ oxidoreductase, EC 1.12.7.2
   2 Oxidizedferredoxin + H2 => 2 H+ + 2 Reducedferredoxin  (cytosol)

22. 2-oxoglutarate synthase (rev), EC 1.2.7.3
   CO2 + H+ + Succinyl-CoA + Reducedferredoxin <=> CoA + 2-Oxoglutarate + Oxidizedferredoxin  (cytosol)

23. dTDP-4-acetamido-4,6-dideoxy-D-glucose:2-oxoglutarate, EC 2.6.1.33
   CoA + 2-Oxoglutarate + H+ + dTDP-4-acetamido-4,6-dideoxy-D-glucose <=> Acetyl-CoA + L-Glutamate + dTDP-4-oxo-6-deoxy-D-glucose  (cytosol)

24. Acetyl-CoA:maltose O-acetyltransferase, EC 2.3.1.79
   Acetyl-CoA + Maltose => CoA + Acetyl-maltose  (cytosol)

25. Acetyl-CoA:kanamycin-B N6'-acetyltransferase, EC 2.3.1.82
   Acetyl-CoA + Bekanamycin => CoA + H+ + N6'-Acetylkanamycin-B  (cytosol)

26. Acetyl-CoA:chloramphenicol O3-acetyltransferase, EC 2.3.1.28
   Acetyl-CoA + Chloramphenicol => CoA + Chloramphenicol 3-acetate  (cytosol)

27. Acyl-CoA:beta-D-galactoside 6-acetyltransferase, EC 2.3.1.18
   Acetyl-CoA + beta-D-Galactoside => CoA + 6-Acetyl-beta-D-galactoside  (cytosol)

28. Acetyl-CoA:2-deoxystreptamine-antibiotic N3'-acetyltransferase, EC 2.3.1.81
   Acetyl-CoA + 2-Deoxystreptamine antibiotic => CoA + N3'-Acetyl-2-deoxystreptamine antibiotic  (cytosol)

29. Acetyl-CoA:carbon-dioxide ligase (ADP-forming), EC 6.4.1.2
   Acetyl-CoA + Carboxybiotin-carboxyl-carrier protein => Malonyl-CoA + Holo-[carboxylase]  (cytosol)

30. biotin-carboxyl-carrier-protein:carbon-dioxide ligase (ADP-forming), EC 6.3.4.14
   ATP + H2CO3 + Holo-[carboxylase] <=> ADP + Phosphate + H+ + Carboxybiotin-carboxyl-carrier protein  (cytosol)

31. D-glucose O-acetyltransferase, EC 2.3.1.79
   Acetyl-CoA + D-Glucose => CoA + 6-Acetyl-D-glucose  (cytosol)

32. Spermidine acetyltransferase (N8), EC 2.3.1.57
   Acetyl-CoA + Spermidine => CoA + H+ + N8-Acetylspermidine  (cytosol)

33. Spermidine acetyltransferase (spermine), EC 2.3.1.57
   2 Acetyl-CoA + Spermine => 2 CoA + 2 H+ + N1,N12-Diacetylspermine  (cytosol)

34. Acetyl-CoA:histone acetyltransferase, EC 2.3.1.48
   Acetyl-CoA + Histone-L-lysine => CoA + Acetylhistone  (cytosol)

35. acetyl-CoA:phosphinothricin N-acetyltransferase, EC 2.3.1.183
   Acetyl-CoA + Phosphinothricin <=> CoA + N-Acetylphinothricin  (cytosol)

36. 10-Formyltetrahydrofolate:L-glutamate ligase (ADP-forming), EC 6.3.2.12, 6.3.2.17
   ATP + L-Glutamate + 10-Formyltetrahydrofolate => ADP + Phosphate + H+ + 10-Formyl-THF-L-glutamate  (cytosol)

37. 10-Formyltetrahydrofolyl L-glutamate:L-glutamate gamma-ligase, EC 6.3.2.17
   ATP + L-Glutamate + 10-Formyl-THF-L-glutamate => ADP + Phosphate + H+ + 10-Formyl-THF-polyglutamate  (cytosol)

38. 4-Hydroxy-L-glutamate:2-oxoglutarate aminotransferase, EC 2.6.1.23, 2.6.1.1
   2-Oxoglutarate + 4-Hydroxy-L-glutamate <=> L-Glutamate + 4-Hydroxy-2-oxoglutarate  (cytosol)

39. rxn04286
   dTDP-4-oxo-6-deoxy-D-glucose <=> dTDP-3-oxo-6-deoxy-D-glucose  (cytosol)

40. rxn11732, EC 1.1.1.95
   NADH + 2-Oxoglutarate + H+ => NAD + 2-Hydroxyglutarate  (cytosol)

41. Phosphoenolpyruvate:protein-L-histidine N-pros-phosphotransferase, EC 2.7.3.9
   Pyruvate + H+ + Protein N-pros-phosphohistidine => Phosphoenolpyruvate + Protein histidine  (cytosol)

42. CTP:pyruvate O2-phosphotransferase, EC 2.7.1.40
   Phosphoenolpyruvate + CDP => Pyruvate + CTP  (cytosol)

43. PDH2, EC 1.2.7.1
   CoA + Pyruvate + FMN + H+ => CO2 + Acetyl-CoA + FMNH2  (cytosol)

44. TMDSf, EC 2.1.1.45
   5-10-Methylenetetrahydrofolate + dUMP + FMNH2 <=> FMN + Tetrahydrofolate + dTMP  (cytosol)

45. 5,6,7,8-Tetrahydrofolate:NAD+ oxidoreductase, EC 1.5.1.3
   NAD + Tetrahydrofolate => NADH + 3 H+ + Folate  (cytosol)

46. 5,6,7,8-Tetrahydrofolate:NADP+ oxidoreductase, EC 1.5.1.3
   NADP + Tetrahydrofolate => NADPH + 3 H+ + Folate  (cytosol)

47. glycine-cleavage system (lipoamide) irreversible, mitochondrial, EC 2.1.2.10
   Tetrahydrofolate + S-aminomethyldihydrolipoamide <=> NH3 + 5-10-Methylenetetrahydrofolate + Dihydrolipoamide  (cytosol)

48. 5-Methyltetrahyfrofolate:(acceptor) oxidoreductase, EC 1.5.1.20, 1.7.99.5
   5-10-Methylenetetrahydrofolate + FADH2 <=> FAD + 5-Methyltetrahydrofolate  (cytosol)

49. 5,10-Methylenetetrahydrofolate:tRNA-UpsiC, EC 2.1.1.74
   5-10-Methylenetetrahydrofolate + FADH2 + tRNA UpsiC => FAD + Tetrahydrofolate + tRNA TpsiC  (cytosol)

50. Dihydrolipoamide:NAD+ oxidoreductase, EC 1.8.1.4
   NAD + Dihydrolipoamide <=> NADH + H+ + Lipoamide  (cytosol)

51. glycine-cleavage complex (lipoamide), mitochondrial, EC 1.4.4.2
   Glycine + H+ + Lipoamide <=> CO2 + S-aminomethyldihydrolipoamide  (cytosol)

52. rxn90004, EC 2.7.1.40
   Pyruvate + dCTP <=> Phosphoenolpyruvate + dCDP  (cytosol)

53. UTP:pyruvate O2-phosphotransferase, EC 2.7.1.40
   UDP + Phosphoenolpyruvate => Pyruvate + UTP  (cytosol)

54. rxn90005, EC 2.7.1.40
   Pyruvate + TTP <=> Phosphoenolpyruvate + dTDP  (cytosol)

55. ITP:pyruvate O2-phosphotransferase, EC 2.7.1.40
   Phosphoenolpyruvate + IDP => Pyruvate + ITP  (cytosol)

56. ITP:D-fructose-6-phosphate 1-phosphotransferase, EC 2.7.1.11
   ITP + D-fructose-6-phosphate => IDP + D-fructose-1,6-bisphosphate  (cytosol)

57. adentylate kinase (ITP), EC 2.7.4.3
   AMP + ITP <=> ADP + IDP  (cytosol)

58. ITP:Sedoheptulose 7-phosphate 1-phosphotransferase, EC 2.7.1.11
   ITP + Sedoheptulose7-phosphate => IDP + Sedoheptulose 1,7-bisphosphate  (cytosol)

59. UTP:D-fructose-6-phosphate 1-phosphotransferase, EC 2.7.1.11
   UTP + D-fructose-6-phosphate => UDP + D-fructose-1,6-bisphosphate  (cytosol)

60. UTP:Sedoheptulose 7-phosphate 1-phosphotransferase, EC 2.7.1.11
   UTP + Sedoheptulose7-phosphate => UDP + Sedoheptulose 1,7-bisphosphate  (cytosol)

61. UDP-N-acetylglucosamine diphosphorylase, EC 2.7.7.23
   UTP + N-Acetyl-D-glucosamine1-phosphate <=> PPi + UDP-N-acetyl-D-galactosamine  (cytosol)

62. CTP:D-fructose-6-phosphate 1-phosphotransferase, EC 2.7.1.11
   CTP + D-fructose-6-phosphate => CDP + D-fructose-1,6-bisphosphate  (cytosol)

63. CTP:Sedoheptulose 7-phosphate 1-phosphotransferase, EC 2.7.1.11
   CTP + Sedoheptulose7-phosphate => CDP + Sedoheptulose 1,7-bisphosphate  (cytosol)

64. CDP-diacylglycerol synthetase (n-C12:0), EC 2.7.7.41
   CTP + 1,2-didodecanoyl-sn-glycerol 3-phosphate <=> PPi + CDP-1,2-didodecanoylglycerol  (cytosol)

65. Phosphatidylglycerol synthase (n-C12:0), EC 2.7.8.5
   Glycerol-3-phosphate + CDP-1,2-didodecanoylglycerol <=> CMP + Phosphatidylglycerophosphate didodecanoyl  (cytosol)

66. phosphatidylglycerol phosphate phosphatase (n-C14:0), EC 3.1.3.27
   H2O + Phosphatidylglycerophosphate didodecanoyl => Phosphate + H+ + Phosphatidylglycerol didodecanoyl  (cytosol)

67. CDP-diacylglycerol synthetase (n-C14:0), EC 2.7.7.41
   CTP + 1,2-ditetradecanoyl-sn-glycerol 3-phosphate <=> PPi + CDP-1,2-ditetradecanoylglycerol  (cytosol)

68. Phosphatidylglycerol synthase (n-C14:0), EC 2.7.8.5
   Glycerol-3-phosphate + CDP-1,2-ditetradecanoylglycerol <=> CMP + Phosphatidylglycerophosphate ditetradecanoyl  (cytosol)

69. phosphatidylglycerol phosphate phosphatase (n-C14:0), EC 3.1.3.27
   H2O + Phosphatidylglycerophosphate ditetradecanoyl => Phosphate + H+ + Phosphatidylglycerol ditetradecanoyl  (cytosol)

70. CDP-diacylglycerol synthetase (n-C14:1), EC 2.7.7.41
   CTP + 1,2-ditetradec-7-enoyl-sn-glycerol 3-phosphate <=> PPi + CDP-1,2-ditetradec-7-enoylglycerol  (cytosol)

71. Phosphatidylglycerol synthase (n-C14:1), EC 2.7.8.5
   Glycerol-3-phosphate + CDP-1,2-ditetradec-7-enoylglycerol <=> CMP + Phosphatidylglycerophosphate ditetradec-7-enoyl  (cytosol)

72. phosphatidylglycerol phosphate phosphatase (n-C14:1), EC 3.1.3.27
   H2O + Phosphatidylglycerophosphate ditetradec-7-enoyl => Phosphate + H+ + Phosphatidylglycerol ditetradec-7-enoyl  (cytosol)

73. CDP-diacylglycerol synthetase (n-C16:0), EC 2.7.7.41
   CTP + 1,2-dihexadecanoyl-sn-glycerol 3-phosphate <=> PPi + CDP-1,2-dihexadecanoylglycerol  (cytosol)

74. Phosphatidylglycerol synthase (n-C16:0), EC 2.7.8.5
   Glycerol-3-phosphate + CDP-1,2-dihexadecanoylglycerol => CMP + Phosphatidylglycerophosphate dihexadecanoyl  (cytosol)

75. phosphatidylglycerol phosphate phosphatase (n-C16:0), EC 3.1.3.27
   H2O + Phosphatidylglycerophosphate dihexadecanoyl => Phosphate + H+ + Phosphatidylglycerol dihexadecanoyl  (cytosol)

76. CDP-diacylglycerol synthetase (n-C16:1), EC 2.7.7.41
   CTP + 1,2-dihexadec-9-enoyl-sn-glycerol 3-phosphate <=> PPi + CDP-1,2-dihexadec-9-enoylglycerol  (cytosol)

77. Phosphatidylglycerol synthase (n-C16:1), EC 2.7.8.5
   Glycerol-3-phosphate + CDP-1,2-dihexadec-9-enoylglycerol <=> CMP + Phosphatidylglycerophosphate dihexadec-9-enoyl  (cytosol)

78. phosphatidylglycerol phosphate phosphatase (n-C16:1), EC 3.1.3.27
   H2O + Phosphatidylglycerophosphate dihexadec-9-enoyl => Phosphate + H+ + Phosphatidylglycerol dihexadec-9-enoyl  (cytosol)

79. cyclopropane fatty acid synthase (Phosphatidylglycerol, n-C16:0), EC 2.1.1.79
   2 S-Adenosyl-L-methionine + Phosphatidylglycerol dihexadec-9-enoyl => 2 S-Adenosyl-homocysteine + 2 H+ + cyclopropane phosphatidylglycerol dihexadec-9,10-cyclo-anoyl  (cytosol)

80. CDP-diacylglycerol synthetase (n-C18:0), EC 2.7.7.41
   CTP + 1,2-dioctadecanoyl-sn-glycerol 3-phosphate <=> PPi + CDP-1,2-dioctadecanoylglycerol  (cytosol)

81. Phosphatidylglycerol synthase (n-C18:0), EC 2.7.8.5
   Glycerol-3-phosphate + CDP-1,2-dioctadecanoylglycerol <=> CMP + Phosphatidylglycerophosphate dioctadecanoyl  (cytosol)

82. phosphatidylglycerol phosphate phosphatase (n-C18:0), EC 3.1.3.27
   H2O + Phosphatidylglycerophosphate dioctadecanoyl => Phosphate + H+ + Phosphatidylglycerol dioctadecanoyl  (cytosol)

83. CDP-diacylglycerol synthetase (n-C18:1), EC 2.7.7.41
   CTP + 1,2-dioctadec-11-enoyl-sn-glycerol 3-phosphate <=> PPi + CDP-1,2-dioctadec-11-enoylglycerol  (cytosol)

84. Phosphatidylglycerol synthase (n-C18:1), EC 2.7.8.5
   Glycerol-3-phosphate + CDP-1,2-dioctadec-11-enoylglycerol <=> CMP + Phosphatidylglycerophosphate dioctadec-11-enoyl  (cytosol)

85. phosphatidylglycerol phosphate phosphatase (n-C18:1), EC 3.1.3.27
   H2O + Phosphatidylglycerophosphate dioctadec-11-enoyl => Phosphate + H+ + Phosphatidylglycerol dioctadec-11-enoyl  (cytosol)

86. cyclopropane fatty acid synthase (Phosphatidylglycerol, n-C18:0), EC 2.1.1.79
   2 S-Adenosyl-L-methionine + Phosphatidylglycerol dioctadec-11-enoyl => 2 S-Adenosyl-homocysteine + 2 H+ + cyclopropane phosphatidylglycerol dioctadec-11,12-cyclo-anoyl  (cytosol)

87. ribonucleoside-triphosphate reductase (CTP) (flavodoxin)
   CTP + flavodoxin (reduced) <=> H2O + dCTP + flavodoxin (oxidized)  (cytosol)

88. flavodoxin reductase (NADPH), EC 1.18.1.2
   NADPH + H+ + flavodoxin (oxidized) <=> NADP + flavodoxin (reduced)  (cytosol)

89. ribonucleoside-triphosphate reductase (ATP) (flavodoxin)
   ATP + flavodoxin (reduced) <=> H2O + dATP + flavodoxin (oxidized)  (cytosol)

90. rxn90003, EC 2.7.2.3
   H+ + dATP + 3-Phosphoglycerate <=> dADP + 1,3-Bisphospho-D-glycerate  (cytosol)

91. 3-Phospho-D-glyceroyl phosphate phosphohydrolase, EC 3.6.1.7
   H2O + 1,3-Bisphospho-D-glycerate => Phosphate + 2 H+ + 3-Phosphoglycerate  (cytosol)

92. rxn90002, EC 2.7.2.3
   H+ + 3-Phosphoglycerate + dGTP <=> 1,3-Bisphospho-D-glycerate + dGDP  (cytosol)

93. mevalonate kinase (ctp), EC 2.7.1.36
   CTP + Mevalonic acid => CDP + 5-phosphomevalonate  (cytosol)

94. phosphopantothenate-cysteine ligase, EC 6.3.2.5
   CTP + L-Cysteine + 4-phosphopantothenate => Phosphate + H+ + CDP + (R)-4'-Phosphopantothenoyl-L-cysteine  (cytosol)

95. isoheptadecanoyl-phosphatidate cytidylyltransferase, EC 2.7.7.41
   CTP + 1,2-diisoheptadecanoyl-sn-glycerol 3-phosphate <=> PPi + CDP-1,2-diisoheptadecanoylglycerol  (cytosol)

96. isoheptadecanoyl-CDPdiacylglycerol:sn-glycerol-3-phosphate 3-phosphatidyltransferase, EC 2.7.8.5
   Glycerol-3-phosphate + CDP-1,2-diisoheptadecanoylglycerol => CMP + Diisoheptadecanoylphosphatidylglycerophosphate  (cytosol)

97. isoheptadecanoyl-Phosphatidylglycerophosphate phosphohydrolase, EC 3.1.3.27
   H2O + Diisoheptadecanoylphosphatidylglycerophosphate => Phosphate + H+ + Diisoheptadecanoylphosphatidylglycerol  (cytosol)

98. anteisoheptadecanoyl-phosphatidate cytidylyltransferase, EC 2.7.7.41
   CTP + 1,2-dianteisoheptadecanoyl-sn-glycerol 3-phosphate <=> PPi + CDP-1,2-dianteisoheptadecanoylglycerol  (cytosol)

99. anteisoheptadecanoyl-CDPdiacylglycerol:sn-glycerol-3-phosphate 3-phosphatidyltransferase, EC 2.7.8.5
   Glycerol-3-phosphate + CDP-1,2-dianteisoheptadecanoylglycerol => CMP + Dianteisoheptadecanoylphosphatidylglycerophosphate  (cytosol)

100. anteisoheptadecanoyl-Phosphatidylglycerophosphate phosphohydrolase, EC 3.1.3.27
   H2O + Dianteisoheptadecanoylphosphatidylglycerophosphate => Phosphate + H+ + Dianteisoheptadecanoylphosphatidylglycerol  (cytosol)

101. isotetradecanoyl-phosphatidate cytidylyltransferase, EC 2.7.7.41
   CTP + 1,2-diisotetradecanoyl-sn-glycerol 3-phosphate <=> PPi + CDP-1,2-diisotetradecanoylglycerol  (cytosol)

102. isotetradecanoyl-CDPdiacylglycerol:sn-glycerol-3-phosphate 3-phosphatidyltransferase, EC 2.7.8.5
   Glycerol-3-phosphate + CDP-1,2-diisotetradecanoylglycerol => CMP + Diisotetradecanoylphosphatidylglycerophosphate  (cytosol)

103. isotetradecanoyl-Phosphatidylglycerophosphate phosphohydrolase, EC 3.1.3.27
   H2O + Diisotetradecanoylphosphatidylglycerophosphate => Phosphate + H+ + Diisotetradecanoylphosphatidylglycerol  (cytosol)

104. isopentadecanoyl-phosphatidate cytidylyltransferase, EC 2.7.7.41
   CTP + 1,2-diisopentadecanoyl-sn-glycerol 3-phosphate <=> PPi + CDP-1,2-diisopentadecanoylglycerol  (cytosol)

105. isopentadecanoyl-CDPdiacylglycerol:sn-glycerol-3-phosphate 3-phosphatidyltransferase, EC 2.7.8.5
   Glycerol-3-phosphate + CDP-1,2-diisopentadecanoylglycerol => CMP + Diisopentadecanoylphosphatidylglycerophosphate  (cytosol)

106. isopentadecanoyl-Phosphatidylglycerophosphate phosphohydrolase, EC 3.1.3.27
   H2O + Diisopentadecanoylphosphatidylglycerophosphate => Phosphate + H+ + Diisopentadecanoylphosphatidylglycerol  (cytosol)

107. anteisopentadecanoyl-phosphatidate cytidylyltransferase, EC 2.7.7.41
   CTP + 1,2-dianteisopentadecanoyl-sn-glycerol 3-phosphate <=> PPi + CDP-1,2-dianteisopentadecanoylglycerol  (cytosol)

108. anteisopentadecanoyl-CDPdiacylglycerol:sn-glycerol-3-phosphate 3-phosphatidyltransferase, EC 2.7.8.5
   Glycerol-3-phosphate + CDP-1,2-dianteisopentadecanoylglycerol => CMP + Dianteisopentadecanoylphosphatidylglycerophosphate  (cytosol)

109. anteisopentadecanoyl-Phosphatidylglycerophosphate phosphohydrolase, EC 3.1.3.27
   H2O + Dianteisopentadecanoylphosphatidylglycerophosphate => Phosphate + H+ + Dianteisopentadecanoylphosphatidylglycerol  (cytosol)

110. isohexadecanoyl-phosphatidate cytidylyltransferase, EC 2.7.7.41
   CTP + 1,2-diisohexadecanoyl-sn-glycerol 3-phosphate <=> PPi + CDP-1,2-diisohexadecanoylglycerol  (cytosol)

111. isohexadecanoyl-CDPdiacylglycerol:sn-glycerol-3-phosphate 3-phosphatidyltransferase, EC 2.7.8.5
   Glycerol-3-phosphate + CDP-1,2-diisohexadecanoylglycerol => CMP + Diisohexadecanoylphosphatidylglycerophosphate  (cytosol)

112. isohexadecanoyl-Phosphatidylglycerophosphate phosphohydrolase, EC 3.1.3.27
   H2O + Diisohexadecanoylphosphatidylglycerophosphate => Phosphate + H+ + Diisohexadecanoylphosphatidylglycerol  (cytosol)

113. Acetyl-CoA:glycine C-acetyltransferase, EC 2.3.1.29
   CoA + 2-Amino-acetoacetate => Acetyl-CoA + Glycine  (cytosol)

114. Glycodeoxycholate amidohydrolase, EC 3.5.1.24
   H2O + Glycodeoxycholate <=> Glycine + Deoxycholate  (cytosol)

115. thiazole phosphate synthesis (xylulose 5-phosphate), yeast-specific
   Glycine + H+ + L-Cysteine + D-Xylulose5-phosphate + O-Acetyl-L-homoserine => 3 H2O + CO2 + NH3 + Pyruvate + Acetate + GABA + 4-Methyl-5--2-phosphoethyl-thiazole  (cytosol)

116. acetyl-phosphate ammonia:thioredoxin disulfide, EC 1.21.4.2
   Phosphate + Glycine + 2 H+ + trdrd => H2O + NH3 + Acetylphosphate + trdox  (cytosol)

117. acetyl-phosphate methylamine:thioredoxin disulfide, EC 1.21.4.3
   H2O + Methanamine + Acetylphosphate + trdox <=> Phosphate + 2 H+ + Sarcosine + trdrd  (cytosol)

118. cysteine synthase (Thiosulfate), EC 4.2.99.8, 2.5.1.47, 2.5.1.49
   H2S2O3 + O-Acetyl-L-serine + trdrd => Acetate + Sulfite + L-Cysteine + trdox  (cytosol)

119. O-Succinyl-L-homoserine succinate-lyase (adding cysteine), EC 2.5.1.48, 4.2.99.9
   Succinate + Cystathionine <=> L-Cysteine + O-Succinyl-L-homoserine  (cytosol)

120. peptide-L-methionine:thioredoxin-disulfide S-oxidoreductase, EC 1.8.4.11
   H2O + trdox + Peptide-L-methionine <=> trdrd + Peptide-L-methionine (S)-S-oxide  (cytosol)

121. 2'-Deoxyribonucleoside triphosphate:oxydized-thioredoxin, EC 1.17.4.2
   Ribonucleoside triphosphate + trdrd => H2O + 2'-Deoxyribonucleoside triphosphate + trdox  (cytosol)

122. L-methionine:thioredoxin-disulfide S-oxidoreductase, EC 1.8.4.11, 1.8.4.13
   H2O + L-Methionine + trdox <=> trdrd + L-Methionine (S)-S-oxide  (cytosol)

123. peptide-methionine:thioredoxin-disulfide S-oxidoreductase, EC 1.8.4.12
   H2O + trdox + Peptide-L-methionine <=> trdrd + Peptide-L-methionine (R)-S-oxide  (cytosol)

124. L-methionine:thioredoxin-disulfide S-oxidoreductase [L-methionine, EC 1.8.4.14
   H2O + L-Methionine + trdox <=> trdrd + L-Methionine (R)-S-oxide  (cytosol)

125. acetyl-phosphate trimethylamine:thioredoxin disulfide, EC 1.21.4.4
   Phosphate + 2 H+ + BET + trdrd => H2O + Acetylphosphate + (CH3)3N + trdox  (cytosol)

126. Taurodeoxycholate amidohydrolase, EC 3.5.1.24
   H2O + Taurodeoxycholate <=> Taurine + Deoxycholate  (cytosol)

127. D-Mannose-6-phosphate ketol-isomerase, EC 5.3.1.8
   D-mannose-6-phosphate <=> D-fructose-6-phosphate  (cytosol)

128. Pyrophosphate:D-fructose-6-phosphate 1-phosphotransferase, EC 2.7.1.90
   PPi + D-fructose-6-phosphate => Phosphate + H+ + D-fructose-1,6-bisphosphate  (cytosol)

129. D-Glucose-6-phosphate ketol-isomerase, EC 5.3.1.9
   D-glucose-6-phosphate <=> D-fructose-6-phosphate  (cytosol)

130. trans-1,2-dihydrobenzene-1,2-diol:NADP+ oxidoreductase, EC 1.3.1.20
   NADP + trans-1,2-Dihydrobenzene-1,2-diol => NADPH + H+ + Catechol  (cytosol)

131. Glycerophosphodiester glycerophosphohydrolase, EC 3.1.4.46
   H2O + Glycerophosphodiester => Alcohol + Glycerol-3-phosphate  (cytosol)

132. G3POA_BS, EC 2.3.1.15
   Glycerol-3-phosphate + 0.1 Palmitoyl-CoA + 0.03 strcoa + 0.03 Myristoyl-CoA + 0.07 fa11coa + 0.17 fa12coa + 0.01 fa1coa + 0.2 fa3coa + 0.34 fa4coa + 0.05 fa6coa <=> CoA + 0.01 1ag3p_BS  (cytosol)

133. glycerol-3-phosphate O-acyltransferase, EC 2.3.1.15
   Glycerol-3-phosphate + 0.1 Palmitoyl-CoA + 0.03 strcoa + 0.03 Myristoyl-CoA + 0.07 Iso-C17:0 CoA + 0.17 Anteiso-C17:0 CoA + 0.01 Iso-C14:0 CoA + 0.2 Iso-C15:0 CoA + 0.34 Anteiso-C15:0 CoA + 0.05 Iso-C16:0 CoA <=> CoA + 0.01 1ag3p_BS  (cytosol)

134. glycerol-3-phosphate acyltransferase (C12:0), EC 2.3.1.15
   Glycerol-3-phosphate + Dodecanoyl-ACP => ACP + 1-dodecanoyl-sn-glycerol 3-phosphate  (cytosol)

135. 1-tetradec-7-enoyl-sn-glycerol 3-phosphate O-acyltransferase (n-C14:1), EC 2.3.1.51
   Tetradecenoyl-ACP + 1-tetradec-7-enoyl-sn-glycerol 3-phosphate <=> ACP + 1,2-ditetradec-7-enoyl-sn-glycerol 3-phosphate  (cytosol)

136. 1-octadec-7-enoyl-sn-glycerol 3-phosphate O-acyltransferase (n-C18:1), EC 2.3.1.51
   Octadecenoyl-ACP + 1-octadec-11-enoyl-sn-glycerol 3-phosphate <=> ACP + 1,2-dioctadec-11-enoyl-sn-glycerol 3-phosphate  (cytosol)

137. glycerol-3-phosphate acyltransferase (C14:1), EC 2.3.1.15
   Glycerol-3-phosphate + Tetradecenoyl-ACP <=> ACP + 1-tetradec-7-enoyl-sn-glycerol 3-phosphate  (cytosol)

138. glycerol-3-phosphate acyltransferase (C18:1), EC 2.3.1.15
   Glycerol-3-phosphate + Octadecenoyl-ACP <=> ACP + 1-octadec-11-enoyl-sn-glycerol 3-phosphate  (cytosol)

139. Lysophospholipase L1 (2-acylglycerophosphotidate, n-C18:1) (periplasm), EC 3.1.1.5
   H2O + 1-octadec-11-enoyl-sn-glycerol 3-phosphate => H+ + Glycerol-3-phosphate + octadecenoate  (cytosol)

140. glycerol-3-phosphate acyltransferase (C14:0), EC 2.3.1.15
   Glycerol-3-phosphate + Myristoyl-ACP => ACP + 1-tetradecanoyl-sn-glycerol 3-phosphate  (cytosol)

141. 1-tetradecanoyl-sn-glycerol 3-phosphate O-acyltransferase (n-C14:0), EC 2.3.1.51
   Myristoyl-ACP + 1-tetradecanoyl-sn-glycerol 3-phosphate => ACP + 1,2-ditetradecanoyl-sn-glycerol 3-phosphate  (cytosol)

142. Phosphatidate phosphatase (n-C14:0), EC 3.1.3.4
   H2O + 1,2-ditetradecanoyl-sn-glycerol 3-phosphate => Phosphate + H+ + 1,2-Diacyl-sn-glycerol ditetradecanoyl  (cytosol)

143. Lysophospholipase L1 (2-acylglycerophosphotidate, n-C14:0) (periplasm), EC 3.1.1.5
   H2O + 1-tetradecanoyl-sn-glycerol 3-phosphate => H+ + Glycerol-3-phosphate + Myristic acid  (cytosol)

144. glycerol-3-phosphate acyltransferase (C16:0), EC 2.3.1.15
   Glycerol-3-phosphate + Palmitoyl-ACP => ACP + 1-hexadecanoyl-sn-glycerol 3-phosphate  (cytosol)

145. 1-hexadecanoyl-sn-glycerol 3-phosphate O-acyltransferase (n-C16:0), EC 2.3.1.51
   Palmitoyl-ACP + 1-hexadecanoyl-sn-glycerol 3-phosphate => ACP + 1,2-dihexadecanoyl-sn-glycerol 3-phosphate  (cytosol)

146. Phosphatidate phosphatase (n-C16:0), EC 3.1.3.4
   H2O + 1,2-dihexadecanoyl-sn-glycerol 3-phosphate => Phosphate + H+ + 1,2-Diacyl-sn-glycerol dihexadecanoyl  (cytosol)

147. Lysophospholipase L1 (2-acylglycerophosphotidate, n-C16:0) (periplasm), EC 3.1.1.5
   H2O + 1-hexadecanoyl-sn-glycerol 3-phosphate => H+ + Glycerol-3-phosphate + Palmitate  (cytosol)

148. glycerol-3-phosphate acyltransferase (C16:1), EC 2.3.1.15
   Glycerol-3-phosphate + Hexadecenoyl-ACP => ACP + 1-hexadec-9-enoyl-sn-glycerol 3-phosphate  (cytosol)

149. 1-hexadec-7-enoyl-sn-glycerol 3-phosphate O-acyltransferase (n-C16:1), EC 2.3.1.51
   Hexadecenoyl-ACP + 1-hexadec-9-enoyl-sn-glycerol 3-phosphate => ACP + 1,2-dihexadec-9-enoyl-sn-glycerol 3-phosphate  (cytosol)

150. Phosphatidate phosphatase (n-C16:1), EC 3.1.3.4
   H2O + 1,2-dihexadec-9-enoyl-sn-glycerol 3-phosphate => Phosphate + H+ + 1,2-Diacyl-sn-glycerol dihexadec-9-enoyl  (cytosol)

151. Lysophospholipase L1 (2-acylglycerophosphotidate, n-C16:1) (periplasm), EC 3.1.1.5
   H2O + 1-hexadec-9-enoyl-sn-glycerol 3-phosphate => H+ + Glycerol-3-phosphate + hexadecenoate  (cytosol)

152. glycerol-3-phosphate acyltransferase (C18:0), EC 2.3.1.15
   Glycerol-3-phosphate + Octadecanoyl-ACP => ACP + 1-octadecanoyl-sn-glycerol 3-phosphate  (cytosol)

153. 1-octadecanoyl-sn-glycerol 3-phosphate O-acyltransferase (n-C18:0), EC 2.3.1.51
   Octadecanoyl-ACP + 1-octadecanoyl-sn-glycerol 3-phosphate => ACP + 1,2-dioctadecanoyl-sn-glycerol 3-phosphate  (cytosol)

154. Phosphatidate phosphatase (n-C18:0), EC 3.1.3.4
   H2O + 1,2-dioctadecanoyl-sn-glycerol 3-phosphate => Phosphate + H+ + 1,2-Diacyl-sn-glycerol dioctadecanoyl  (cytosol)

155. Lysophospholipase L1 (2-acylglycerophosphotidate, n-C18:0) (periplasm), EC 3.1.1.5
   H2O + 1-octadecanoyl-sn-glycerol 3-phosphate => H+ + Glycerol-3-phosphate + ocdca  (cytosol)

156. palmitoyl-glycerol-3-phosphate O-acyltransferase, EC 2.3.1.15
   Glycerol-3-phosphate + Palmitoyl-CoA => CoA + 1-hexadecanoyl-sn-glycerol 3-phosphate  (cytosol)

157. palmitoyl-1-acylglycerol-3-phosphate O-acyltransferase, EC 2.3.1.51
   Palmitoyl-CoA + 1-hexadecanoyl-sn-glycerol 3-phosphate => CoA + 1,2-dihexadecanoyl-sn-glycerol 3-phosphate  (cytosol)

158. myristoyl-glycerol-3-phosphate O-acyltransferase, EC 2.3.1.15
   Glycerol-3-phosphate + Myristoyl-CoA => CoA + 1-tetradecanoyl-sn-glycerol 3-phosphate  (cytosol)

159. myristoyl-1-acylglycerol-3-phosphate O-acyltransferase, EC 2.3.1.51
   Myristoyl-CoA + 1-tetradecanoyl-sn-glycerol 3-phosphate => CoA + 1,2-ditetradecanoyl-sn-glycerol 3-phosphate  (cytosol)

160. isoheptadecanoyl-glycerol-3-phosphate O-acyltransferase, EC 2.3.1.15
   Glycerol-3-phosphate + fa11coa => CoA + 1-isoheptadecanoyl-sn-glycerol 3-phosphate  (cytosol)

161. isoheptadecanoyl-1-acylglycerol-3-phosphate O-acyltransferase, EC 2.3.1.51
   fa11coa + 1-isoheptadecanoyl-sn-glycerol 3-phosphate => CoA + 1,2-diisoheptadecanoyl-sn-glycerol 3-phosphate  (cytosol)

162. isoheptadecanoyl-phosphatidic acid phosphatase, EC 3.1.3.4
   H2O + 1,2-diisoheptadecanoyl-sn-glycerol 3-phosphate => Phosphate + H+ + 1,2-Diisoheptadecanoyl-sn-glycerol  (cytosol)

163. anteisoheptadecanoyl-glycerol-3-phosphate O-acyltransferase, EC 2.3.1.15
   Glycerol-3-phosphate + fa12coa => CoA + 1-anteisoheptadecanoyl-sn-glycerol 3-phosphate  (cytosol)

164. anteisoheptadecanoyl-1-acylglycerol-3-phosphate O-acyltransferase, EC 2.3.1.51
   fa12coa + 1-anteisoheptadecanoyl-sn-glycerol 3-phosphate => CoA + 1,2-dianteisoheptadecanoyl-sn-glycerol 3-phosphate  (cytosol)

165. anteisoheptadecanoyl-phosphatidic acid phosphatase, EC 3.1.3.4
   H2O + 1,2-dianteisoheptadecanoyl-sn-glycerol 3-phosphate => Phosphate + H+ + 1,2-Dianteisoheptadecanoyl-sn-glycerol  (cytosol)

166. isotetradecanoyl-glycerol-3-phosphate O-acyltransferase, EC 2.3.1.15
   Glycerol-3-phosphate + fa1coa => CoA + 1-isotetradecanoyl-sn-glycerol 3-phosphate  (cytosol)

167. isotetradecanoyl-1-acylglycerol-3-phosphate O-acyltransferase, EC 2.3.1.51
   fa1coa + 1-isotetradecanoyl-sn-glycerol 3-phosphate => CoA + 1,2-diisotetradecanoyl-sn-glycerol 3-phosphate  (cytosol)

168. isotetradecanoyl-phosphatidic acid phosphatase, EC 3.1.3.4
   H2O + 1,2-diisotetradecanoyl-sn-glycerol 3-phosphate => Phosphate + H+ + 1,2-Diisotetradecanoyl-sn-glycerol  (cytosol)

169. isopentadecanoyl-glycerol-3-phosphate O-acyltransferase, EC 2.3.1.15
   Glycerol-3-phosphate + fa3coa => CoA + 1-isopentadecanoyl-sn-glycerol 3-phosphate  (cytosol)

170. isopentadecanoyl-1-acylglycerol-3-phosphate O-acyltransferase, EC 2.3.1.51
   fa3coa + 1-isopentadecanoyl-sn-glycerol 3-phosphate => CoA + 1,2-diisopentadecanoyl-sn-glycerol 3-phosphate  (cytosol)

171. isopentadecanoyl-phosphatidic acid phosphatase, EC 3.1.3.4
   H2O + 1,2-diisopentadecanoyl-sn-glycerol 3-phosphate => Phosphate + H+ + 1,2-Diisopentadecanoyl-sn-glycerol  (cytosol)

172. anteisopentadecanoyl-glycerol-3-phosphate O-acyltransferase, EC 2.3.1.15
   Glycerol-3-phosphate + fa4coa => CoA + 1-anteisopentadecanoyl-sn-glycerol 3-phosphate  (cytosol)

173. anteisopentadecanoyl-1-acylglycerol-3-phosphate O-acyltransferase, EC 2.3.1.51
   fa4coa + 1-anteisopentadecanoyl-sn-glycerol 3-phosphate => CoA + 1,2-dianteisopentadecanoyl-sn-glycerol 3-phosphate  (cytosol)

174. anteisopentadecanoyl-phosphatidic acid phosphatase, EC 3.1.3.4
   H2O + 1,2-dianteisopentadecanoyl-sn-glycerol 3-phosphate => Phosphate + H+ + 1,2-Dianteisopentadecanoyl-sn-glycerol  (cytosol)

175. isohexadecanoyl-glycerol-3-phosphate O-acyltransferase, EC 2.3.1.15
   Glycerol-3-phosphate + fa6coa => CoA + 1-isohexadecanoyl-sn-glycerol 3-phosphate  (cytosol)

176. isohexadecanoyl-1-acylglycerol-3-phosphate O-acyltransferase, EC 2.3.1.51
   fa6coa + 1-isohexadecanoyl-sn-glycerol 3-phosphate => CoA + 1,2-diisohexadecanoyl-sn-glycerol 3-phosphate  (cytosol)

177. isohexadecanoyl-phosphatidic acid phosphatase, EC 3.1.3.4
   H2O + 1,2-diisohexadecanoyl-sn-glycerol 3-phosphate => Phosphate + H+ + 1,2-Diisohexadecanoyl-sn-glycerol  (cytosol)

178. stearoyl-1-acylglycerol-3-phosphate O-acyltransferase, EC 2.3.1.51
   strcoa + 1-octadecanoyl-sn-glycerol 3-phosphate => CoA + 1,2-dioctadecanoyl-sn-glycerol 3-phosphate  (cytosol)

179. Lysophospholipase L1 (2-acylglycerophosphotidate, n-C14:1) (periplasm), EC 3.1.1.5
   H2O + 1-tetradec-7-enoyl-sn-glycerol 3-phosphate => H+ + Glycerol-3-phosphate + tetradecenoate  (cytosol)

180. Phosphatidate phosphatase (n-C18:1), EC 3.1.3.4
   H2O + 1,2-dioctadec-11-enoyl-sn-glycerol 3-phosphate => Phosphate + H+ + 1,2-Diacyl-sn-glycerol dioctadec-11-enoyl  (cytosol)

181. Phosphatidate phosphatase (n-C14:1), EC 3.1.3.4
   H2O + 1,2-ditetradec-7-enoyl-sn-glycerol 3-phosphate => Phosphate + H+ + 1,2-Diacyl-sn-glycerol ditetradec-7-enoyl  (cytosol)

182. 1-tetradecanoyl-sn-glycerol 3-phosphate O-acyltransferase (n-C12:0), EC 2.3.1.51
   Dodecanoyl-ACP + 1-dodecanoyl-sn-glycerol 3-phosphate => ACP + 1,2-didodecanoyl-sn-glycerol 3-phosphate  (cytosol)

183. Phosphatidate phosphatase (n-C12:0), EC 3.1.3.4
   H2O + 1,2-didodecanoyl-sn-glycerol 3-phosphate => Phosphate + H+ + 1,2-Diacyl-sn-glycerol didodecanoyl  (cytosol)

184. Lysophospholipase L1 (2-acylglycerophosphotidate, n-C12:0) (periplasm), EC 3.1.1.5
   H2O + 1-dodecanoyl-sn-glycerol 3-phosphate => H+ + Glycerol-3-phosphate + ddca  (cytosol)

185. Glycerone phosphate phosphohydrolase (alkaline optimum), EC 3.1.3.1
   H2O + Glycerone-phosphate => Phosphate + H+ + Glycerone  (cytosol)

186. sn-Glycero-3-phospho-1-inositol glycerophosphohydrolase, EC 3.1.4.44, 3.1.4.46
   H2O + sn-glycero-3-Phospho-1-inositol => Glycerol-3-phosphate + L-Inositol  (cytosol)

187. S-(5-deoxy-D-ribos-5-yl)-L-homocysteine homocysteine-lyase, EC 4.4.1.21
   H2O + S-Ribosylhomocysteine => D-Ribose + Homocysteine  (cytosol)

188. N-D-ribosylpurine ribohydrolase, EC 3.2.2.1
   H2O + Nebularine <=> D-Ribose + Purine  (cytosol)

189. Purine nucleoside:orthophosphate ribosyltransferase, EC 2.4.2.1
   Phosphate + H+ + Nebularine <=> Purine + Ribose 1-phosphate  (cytosol)

190. Pyrimidine-nucleoside:orthophosphate alpha-D-ribosyltransferase, EC 2.4.2.2
   Phosphate + N-D-Ribosylpyrimidine <=> Pyrimidine + Ribose 1-phosphate  (cytosol)

191. Lactose 6-phosphate galactohydrolase, EC 3.2.1.23
   H2O + Lactose-6-phosphate => Phosphate + H+ + LACT  (cytosol)

192. Lactose galactohydrolase, EC 3.2.1.108, 3.2.1.23
   H2O + LACT => D-Glucose + Galactose  (cytosol)

193. Amylomaltase (maltohexaose), EC 2.4.1.25
   Maltose + Maltohexaose <=> D-Glucose + Maltoheptaose  (cytosol)

194. Glucokinase, EC 2.7.1.2
   ATP + D-Glucose => ADP + beta-D-Glucose 6-phosphate  (cytosol)

195. aldose-1-epimerase, EC 5.1.3.3
   beta D-Galactose <=> Galactose  (cytosol)

196. 3-Hydroxy-2-methylpropanoate:NAD+ oxidoreductase, EC 1.1.1.31, 1.1.1.35
   NADH + H+ + 3-Oxo-2-methylpropanoate => NAD + 3-Hydroxyisobutyrate  (cytosol)

197. N-D-Ribosylpyrimidine ribohydrolase, EC 3.2.2.8
   H2O + N-D-Ribosylpyrimidine => H+ + D-Ribose + Pyrimidine  (cytosol)

198. ATP:streptomycin 3''-adenylyltransferase, EC 2.7.7.47
   ATP + Streptomycin => PPi + 3''-Adenylylstreptomycin  (cytosol)

199. Shikimate:NADP+ 5-oxidoreductase, EC 1.1.1.25
   NADPH + H+ + 5-Dehydroshikimate => NADP + Shikimate  (cytosol)

200. Allantoin amidohydrolase, EC 3.5.2.5
   H2O + Allantoin => H+ + Allantoate  (cytosol)

201. 2-Acyl-sn-glycero-3-phosphocholine acylhydrolase, EC 3.1.1.5
   H2O + 3-Lysolecithin => Carboxylic acid + H+ + Glycerophosphocholine  (cytosol)